# Homologous recombination - Hahella sp. KA22
KEGG pathway hahe03440
Organism: Hahella sp. KA22 (Prokaryotes > Bacteria > other Gammaproteobacteria > Hahella)
Derived from the reference map by orthology, which does not show that the pathway is active here.
Only part of this genome's gene assignments is listed here.
Class: Genetic Information Processing > Replication and repair

Homologous recombination (HR) is essential for the accurate repair of DNA double-strand breaks (DSBs), potentially lethal lesions. HR takes place in the late S-G2 phase of the cell cycle and involves the generation of a single-stranded region of DNA, followed by strand invasion, formation of a Holliday junction, DNA synthesis using the intact strand as a template, branch migration and resolution. It is investigated that RecA/Rad51 family proteins play a central role. The breast cancer susceptibility protein Brca2 and the RecQ helicase BLM (Bloom syndrome mutated) are tumor suppressors that maintain genome integrity, at least in part, through HR.

Genes:
pnp (ENC22_24550): polyribonucleotide nucleotidyltransferase [K00962; EC 2.7.7.8]
ruvC (ENC22_08265): crossover junction endodeoxyribonuclease RuvC [K01159; EC 3.1.21.10]
dnaB (ENC22_22140): replicative DNA helicase [K02314; EC 5.6.2.3]
polA (ENC22_27840): DNA polymerase I [K02335; EC 2.7.7.7]
holA (ENC22_06330): DNA polymerase III subunit delta [K02340; EC 2.7.7.7]
ssb (ENC22_26685): single-strand DNA-binding protein [K03111]
ENC22_03700: hypothetical protein [K03546]
sbcD (ENC22_03695): DNA repair protein SbcD/Mre11 [K03547]
ruvA (ENC22_08270): holliday junction DNA helicase RuvA [K03550]
ruvB (ENC22_08275): holliday junction DNA helicase RuvB [K03551; EC 5.6.2.4]
recA (ENC22_06890): recombination protein RecA [K03553]
recD (ENC22_01045): exodeoxyribonuclease V alpha subunit [K03581; EC 3.1.11.5]
recB (ENC22_01050): exodeoxyribonuclease V beta subunit [K03582; EC 3.1.11.5]
recC (ENC22_01055): exodeoxyribonuclease V gamma subunit [K03583; EC 3.1.11.5]
recO (ENC22_21730): DNA repair protein RecO (recombination protein O) [K03584]
recF (ENC22_00025): DNA replication and repair protein RecF [K03629]
recN (ENC22_24660): DNA repair protein RecN (Recombination protein N) [K03631]
recQ (ENC22_00740): ATP-dependent DNA helicase RecQ [K03654; EC 5.6.2.4]
recG (ENC22_27610): ATP-dependent DNA helicase RecG [K03655; EC 5.6.2.4]
recR (ENC22_18470): recombination protein RecR [K06187]
recJ (ENC22_21825): single-stranded-DNA-specific exonuclease [K07462; EC 3.1.-.-]
